L-isoleucine biosynthesis in Streptococcus pluranimalium

Class: Amino-acid biosynthesis. Proteins placed by automatic annotation (unreviewed entries).

Sub-pathway: L-isoleucine from 2-oxobutanoate
Step 4 of 4: branched-chain-amino-acid transaminase (EC 2.6.1.42). Genes: C0J00_04635 (A0A2L0D3N6)
  L-isoleucine + 2-oxoglutarate = (S)-3-methyl-2-oxopentanoate + L-glutamate [RHEA:24801]
  L-valine + 2-oxoglutarate = 3-methyl-2-oxobutanoate + L-glutamate [RHEA:24813]
  L-leucine + 2-oxoglutarate = 4-methyl-2-oxopentanoate + L-glutamate [RHEA:18321]
